A KEGG organism pathway
Organism: Bacteroides eggerthii (Prokaryotes > Bacteria > Bacteroidota > Bacteroides)
Projected from a reference pathway through KEGG orthologs, so not all of it need apply to this organism.

Reactions
* L-Tyrosine <=> 3-(4-Hydroxyphenyl)pyruvate. L-Tyrosine + 2-Oxoglutarate <=> 3-(4-Hydroxyphenyl)pyruvate + L-Glutamate (R00734, EC 2.6.1.1, 2.6.1.9). Catalysed by aspartate aminotransferase: INE88_01315, aspC (INE88_04151); histidinol-phosphate aminotransferase: hisC (INE88_00542).

The pathway described above: Tyrosine metabolism - Bacteroides eggerthii
KEGG pathway beg00350
Class: Metabolism > Amino acid metabolism
